AGORA2 Herbaspirillum huttiense subsp putei IAM 15032: Transport, periplasmatic (part 2 of 2)
Organism: Herbaspirillum huttiense subsp putei IAM 15032
303 reactions.
Reactions are grouped by the subsystem they have in other AGORA2 strains.

151. Gly-Cys ABC transporter, periplasmatic
   ATP [cytoplasm] + Gly-Cys [periplasm] + H2O [cytoplasm] → ADP [cytoplasm] + Gly-Cys [cytoplasm] + H+ [cytoplasm] + phosphate [cytoplasm]

152. Glycerol diffusion extracellular to periplasm
   Glycerol [extracellular] ⇌ Glycerol [periplasm]

153. Glycerol Transport via Channel, periplasmatic
   Glycerol [cytoplasm] ⇌ Glycerol [periplasm]

154. Glycyl-L-glutamine diffusion extracellular to periplasm
   Glycyl-L-glutamine [extracellular] ⇌ Glycyl-L-glutamine [periplasm]

155. Glycyl-L-glutamine transport via ABC system, periplasmatic
   ATP [cytoplasm] + Glycyl-L-glutamine [periplasm] + H2O [cytoplasm] → ADP [cytoplasm] + Glycyl-L-glutamine [cytoplasm] + H+ [cytoplasm] + phosphate [cytoplasm]

156. Glycyl-L-glutamate diffusion extracellular to periplasm
   Glycyl-L-glutamate [extracellular] ⇌ Glycyl-L-glutamate [periplasm]

157. Glycyl-L-glutamate transport via ABC system, periplasmatic
   ATP [cytoplasm] + Glycyl-L-glutamate [periplasm] + H2O [cytoplasm] → ADP [cytoplasm] + Glycyl-L-glutamate [cytoplasm] + H+ [cytoplasm] + phosphate [cytoplasm]

158. Glycylleucine diffusion extracellular to periplasm
   Glycylleucine [extracellular] ⇌ Glycylleucine [periplasm]

159. Transport of Glycylleucine by the Apical Pept1 Amino Acid Transporters, periplasmatic
   Glycylleucine [periplasm] + H+ [periplasm] → Glycylleucine [cytoplasm] + H+ [cytoplasm]

160. Glycyl-L-methionine diffusion extracellular to periplasm
   Glycyl-L-methionine [extracellular] ⇌ Glycyl-L-methionine [periplasm]

161. Glycyl-L-methionine transport via ABC system, periplasmatic
   ATP [cytoplasm] + Glycyl-L-methionine [periplasm] + H2O [cytoplasm] → ADP [cytoplasm] + Glycyl-L-methionine [cytoplasm] + H+ [cytoplasm] + phosphate [cytoplasm]

162. Glycylphenylalanine diffusion extracellular to periplasm
   Glycylphenylalanine [extracellular] ⇌ Glycylphenylalanine [periplasm]

163. Glycyl-L-phenylalanine transport via ABC system, periplasmatic
   ATP [cytoplasm] + Glycylphenylalanine [periplasm] + H2O [cytoplasm] → ADP [cytoplasm] + Glycylphenylalanine [cytoplasm] + H+ [cytoplasm] + phosphate [cytoplasm]

164. Glycylproline diffusion extracellular to periplasm
   Glycylproline [extracellular] ⇌ Glycylproline [periplasm]

165. Glycyl-L-proline transport via ABC system, periplasmatic
   ATP [cytoplasm] + Glycylproline [periplasm] + H2O [cytoplasm] → ADP [cytoplasm] + Glycylproline [cytoplasm] + H+ [cytoplasm] + phosphate [cytoplasm]

166. Glycyl-L-tyrosine diffusion extracellular to periplasm
   Glycyl-L-tyrosine [extracellular] ⇌ Glycyl-L-tyrosine [periplasm]

167. Glycyl-L-tyrosine transport via ABC system, periplasmatic
   ATP [cytoplasm] + Glycyl-L-tyrosine [periplasm] + H2O [cytoplasm] → ADP [cytoplasm] + Glycyl-L-tyrosine [cytoplasm] + H+ [cytoplasm] + phosphate [cytoplasm]

168. Water diffusion extracellular to periplasm
   H2O [extracellular] ⇌ H2O [periplasm]

169. H2O Transport via Diffusion, periplasmatic
   H2O [periplasm] ⇌ H2O [cytoplasm]

170. hexanesulfonate diffusion extracellular to periplasm
   hexanesulfonate [extracellular] ⇌ hexanesulfonate [periplasm]

171. hexanesulfonate transport via ABC system, periplasmatic
   ATP [cytoplasm] + H2O [cytoplasm] + hexanesulfonate [periplasm] → ADP [cytoplasm] + H+ [cytoplasm] + hexanesulfonate [cytoplasm] + phosphate [cytoplasm]

172. Mercury (Hg+2) ABC transporter, periplasmatic
   ATP [cytoplasm] + H2O [cytoplasm] + Hg2+ [cytoplasm] → ADP [cytoplasm] + H+ [cytoplasm] + Hg2+ [periplasm] + phosphate [cytoplasm]

173. Hg2+ diffusion extracellular to periplasm
   Hg2+ [extracellular] ⇌ Hg2+ [periplasm]

174. Hypoxanthine diffusion extracellular to periplasm
   Hypoxanthine [extracellular] ⇌ Hypoxanthine [periplasm]

175. Hypoxanthine Transport, periplasmatic
   Hypoxanthine [periplasm] ⇌ Hypoxanthine [cytoplasm]

176. proton diffusion extracellular to periplasm
   H+ [extracellular] ⇌ H+ [periplasm]

177. L-isoleucine diffusion extracellular to periplasm
   L-isoleucine [extracellular] ⇌ L-isoleucine [periplasm]

178. L-isoleucine transport via ABC system, periplasmatic
   ATP [cytoplasm] + H2O [cytoplasm] + L-isoleucine [periplasm] → ADP [cytoplasm] + H+ [cytoplasm] + L-isoleucine [cytoplasm] + phosphate [cytoplasm]

179. Isethionic acid diffusion extracellular to periplasm
   Isethionic acid [extracellular] ⇌ Isethionic acid [periplasm]

180. isethionate transport via ABC system, periplasmatic
   ATP [cytoplasm] + H2O [cytoplasm] + Isethionic acid [periplasm] → ADP [cytoplasm] + H+ [cytoplasm] + Isethionic acid [cytoplasm] + phosphate [cytoplasm]

181. potassium diffusion extracellular to periplasm
   potassium [extracellular] ⇌ potassium [periplasm]

182. D-lactate diffusion extracellular to periplasm
   D-lactate [extracellular] ⇌ D-lactate [periplasm]

183. D-Lactate Transport via Proton Symport, periplasmatic
   H+ [periplasm] + D-lactate [periplasm] ⇌ H+ [cytoplasm] + D-lactate [cytoplasm]

184. L-lactate diffusion extracellular to periplasm
   L-lactate [extracellular] ⇌ L-lactate [periplasm]

185. L-Lactate Reversible Transport via Proton Symport, periplasmatic
   H+ [periplasm] + L-lactate [periplasm] ⇌ H+ [cytoplasm] + L-lactate [cytoplasm]

186. Lactose diffusion extracellular to periplasm
   Lactose [extracellular] ⇌ Lactose [periplasm]

187. lactose transport via ABC system (import), periplasmatic
   ATP [cytoplasm] + H2O [cytoplasm] + Lactose [periplasm] → ADP [cytoplasm] + H+ [cytoplasm] + Lactose [cytoplasm] + phosphate [cytoplasm]

188. L-cysteate(1-) diffusion extracellular to periplasm
   L-cysteate(1-) [extracellular] ⇌ L-cysteate(1-) [periplasm]

189. L-cysteate transport via ABC system, periplasmatic
   L-cysteate(1-) [periplasm] + ATP [cytoplasm] + H2O [cytoplasm] → L-cysteate(1-) [cytoplasm] + ADP [cytoplasm] + H+ [cytoplasm] + phosphate [cytoplasm]

190. L-leucine diffusion extracellular to periplasm
   L-leucine [extracellular] ⇌ L-leucine [periplasm]

191. L-leucine transport via ABC system, periplasmatic
   ATP [cytoplasm] + H2O [cytoplasm] + L-leucine [periplasm] → ADP [cytoplasm] + H+ [cytoplasm] + L-leucine [cytoplasm] + phosphate [cytoplasm]

192. L-lysine diffusion extracellular to periplasm
   L-lysine [extracellular] ⇌ L-lysine [periplasm]

193. L-lysine transport via ABC system, periplasmatic, EC 3.6.3.21
   ATP [cytoplasm] + H2O [cytoplasm] + L-lysine [periplasm] → ADP [cytoplasm] + H+ [cytoplasm] + L-lysine [cytoplasm] + phosphate [cytoplasm]

194. L-lysine transport out via proton antiport reversible, periplasmatic
   H+ [periplasm] + L-lysine [cytoplasm] ⇌ H+ [cytoplasm] + L-lysine [periplasm]

195. Maltohexaose diffusion extracellular to periplasm
   Maltohexaose [extracellular] ⇌ Maltohexaose [periplasm]

196. maltohexaose transport via ABC system, periplasmatic
   ATP [cytoplasm] + H2O [cytoplasm] + Maltohexaose [periplasm] → ADP [cytoplasm] + H+ [cytoplasm] + Maltohexaose [cytoplasm] + phosphate [cytoplasm]

197. maltotriose diffusion extracellular to periplasm
   maltotriose [extracellular] ⇌ maltotriose [periplasm]

198. Maltotriose transport via ABC system, periplasmatic, EC 3.6.3
   ATP [cytoplasm] + H2O [cytoplasm] + maltotriose [periplasm] → ADP [cytoplasm] + H+ [cytoplasm] + maltotriose [cytoplasm] + phosphate [cytoplasm]

199. Maltose diffusion extracellular to periplasm
   Maltose [extracellular] ⇌ Maltose [periplasm]

200. maltose transport via ABC system, periplasmatic, EC 3.6.3.19
   ATP [cytoplasm] + H2O [cytoplasm] + Maltose [periplasm] → ADP [cytoplasm] + H+ [cytoplasm] + Maltose [cytoplasm] + phosphate [cytoplasm]

201. maltose transport via PEP:Pyr PTS, periplasmatic
   Maltose [periplasm] + Phosphoenolpyruvate [cytoplasm] → Maltose 6-phosphate [cytoplasm] + Pyruvate [cytoplasm]

202. (S)-malate(2-) diffusion extracellular to periplasm
   L-malate [extracellular] ⇌ L-malate [periplasm]

203. na1[c]/malate symporter, periplasmatic
   L-malate [periplasm] + Sodium [periplasm] ⇌ L-malate [cytoplasm] + Sodium [cytoplasm]

204. L-malate reversible transport via proton symport, periplasmatic
   H+ [periplasm] + L-malate [periplasm] ⇌ H+ [cytoplasm] + L-malate [cytoplasm]

205. D-Mannose diffusion extracellular to periplasm
   D-Mannose [extracellular] ⇌ D-Mannose [periplasm]

206. mannose transport via ABC transporter, periplasmatic
   ATP [cytoplasm] + H2O [cytoplasm] + D-Mannose [periplasm] → ADP [cytoplasm] + H+ [cytoplasm] + D-Mannose [cytoplasm] + phosphate [cytoplasm]

207. D-mannose transport via PEP:Pyr PTS, periplasmatic
   D-Mannose [periplasm] + Phosphoenolpyruvate [cytoplasm] → D-Mannose 6-phosphate [cytoplasm] + Pyruvate [cytoplasm]

208. L-methionyl-L-alanine diffusion extracellular to periplasm
   L-methionyl-L-alanine [extracellular] ⇌ L-methionyl-L-alanine [periplasm]

209. L-methionyl-L-alanine transport via ABC system, periplasmatic
   ATP [cytoplasm] + H2O [cytoplasm] + L-methionyl-L-alanine [periplasm] → ADP [cytoplasm] + H+ [cytoplasm] + L-methionyl-L-alanine [cytoplasm] + phosphate [cytoplasm]

210. L-methionine-R-sulfoxide diffusion extracellular to periplasm
   L-methionine-R-sulfoxide [extracellular] ⇌ L-methionine-R-sulfoxide [periplasm]

211. L-methionine R-oxide transport via ABC system, periplasmatic
   ATP [cytoplasm] + H2O [cytoplasm] + L-methionine-R-sulfoxide [periplasm] → ADP [cytoplasm] + H+ [cytoplasm] + L-methionine-R-sulfoxide [cytoplasm] + phosphate [cytoplasm]

212. L-Methionine Sulfoxide diffusion extracellular to periplasm
   L-Methionine Sulfoxide [extracellular] ⇌ L-Methionine Sulfoxide [periplasm]

213. L-methionine S-oxide transport via ABC system, periplasmatic
   ATP [cytoplasm] + H2O [cytoplasm] + L-Methionine Sulfoxide [periplasm] → ADP [cytoplasm] + H+ [cytoplasm] + L-Methionine Sulfoxide [cytoplasm] + phosphate [cytoplasm]

214. D-Methionine diffusion extracellular to periplasm
   D-Methionine [extracellular] ⇌ D-Methionine [periplasm]

215. D-methionine transport via ABC system, periplasmatic
   ATP [cytoplasm] + H2O [cytoplasm] + D-Methionine [periplasm] → ADP [cytoplasm] + H+ [cytoplasm] + D-Methionine [cytoplasm] + phosphate [cytoplasm]

216. L-methionine diffusion extracellular to periplasm
   L-methionine [extracellular] ⇌ L-methionine [periplasm]

217. L-methionine transport via ABC system, periplasmatic
   ATP [cytoplasm] + H2O [cytoplasm] + L-methionine [periplasm] → ADP [cytoplasm] + H+ [cytoplasm] + L-methionine [cytoplasm] + phosphate [cytoplasm]

218. magnesium diffusion extracellular to periplasm
   magnesium [extracellular] ⇌ magnesium [periplasm]

219. magnesium transport via ABC system, periplasmatic
   ATP [cytoplasm] + H2O [cytoplasm] + magnesium [periplasm] → ADP [cytoplasm] + H+ [cytoplasm] + magnesium [cytoplasm] + phosphate [cytoplasm]

220. magnesium transport in/out via permease (no H+), periplasmatic
   magnesium [cytoplasm] ⇌ magnesium [periplasm]

221. Mn2+ diffusion extracellular to periplasm
   Mn2+ [extracellular] ⇌ Mn2+ [periplasm]

222. manganese transport in via proton symport, periplasmatic
   H+ [periplasm] + Mn2+ [periplasm] → H+ [cytoplasm] + Mn2+ [cytoplasm]

223. D-Mannitol diffusion extracellular to periplasm
   D-Mannitol [extracellular] ⇌ D-Mannitol [periplasm]

224. mannitol transport via PEP:Pyr PTS, periplasmatic
   D-Mannitol [periplasm] + Phosphoenolpyruvate [cytoplasm] → D-Mannitol 1-phosphate [cytoplasm] + Pyruvate [cytoplasm]

225. 3-(n-Morpholino)Propanesulfonic Acid diffusion extracellular to periplasm
   3-(n-Morpholino)Propanesulfonic Acid [extracellular] ⇌ 3-(n-Morpholino)Propanesulfonic Acid [periplasm]

226. MOPS transport via ABC system, periplasmatic
   ATP [cytoplasm] + H2O [cytoplasm] + 3-(n-Morpholino)Propanesulfonic Acid [periplasm] → ADP [cytoplasm] + H+ [cytoplasm] + 3-(n-Morpholino)Propanesulfonic Acid [cytoplasm] + phosphate [cytoplasm]

227. Menaquinone 7 diffusion extracellular to periplasm
   Menaquinone 7 [extracellular] ⇌ Menaquinone 7 [periplasm]

228. Menaquinone secretion (menaquinone 7), periplasmatic
   Menaquinone 7 [periplasm] → Menaquinone 7 [cytoplasm]

229. methanesulfonate diffusion extracellular to periplasm
   methanesulfonate [extracellular] ⇌ methanesulfonate [periplasm]

230. methanesulfonate transport via ABC system (periplasm), periplasmatic
   ATP [cytoplasm] + H2O [cytoplasm] + methanesulfonate [periplasm] → ADP [cytoplasm] + H+ [cytoplasm] + methanesulfonate [cytoplasm] + phosphate [cytoplasm]

231. Sodium diffusion extracellular to periplasm
   Sodium [extracellular] ⇌ Sodium [periplasm]

232. sodium transport out via proton antiport, periplasmatic
   H+ [periplasm] + Sodium [cytoplasm] → H+ [cytoplasm] + Sodium [periplasm]

233. Transport of Ammonium ion, periplasmatic
   Ammonium [periplasm] ⇌ Ammonium [cytoplasm]

234. Ammonium diffusion extracellular to periplasm
   Ammonium [extracellular] ⇌ Ammonium [periplasm]

235. NMN diffusion extracellular to periplasm
   NMN [extracellular] ⇌ NMN [periplasm]

236. NMN permease, periplasmatic
   NMN [periplasm] → NMN [cytoplasm]

237. Nitrite diffusion extracellular to periplasm
   Nitrite [extracellular] ⇌ Nitrite [periplasm]

238. nitrite transport in via proton symport, reversible, periplasmatic
   H+ [periplasm] + Nitrite [periplasm] ⇌ H+ [cytoplasm] + Nitrite [cytoplasm]

239. Nitrate diffusion extracellular to periplasm
   Nitrate [extracellular] ⇌ Nitrate [periplasm]

240. nitrate transport via ABC system, periplasmatic, EC 3.6.3.26
   ATP [cytoplasm] + H2O [cytoplasm] + Nitrate [periplasm] → ADP [cytoplasm] + H+ [cytoplasm] + Nitrate [cytoplasm] + phosphate [cytoplasm]

241. nitrate transport in via proton symport, periplasmatic
   H+ [periplasm] + Nitrate [periplasm] → H+ [cytoplasm] + Nitrate [cytoplasm]

242. O2 transport in via diffusion, periplasmatic
   O2 [periplasm] → O2 [cytoplasm]

243. O2 diffusion extracellular to periplasm
   O2 [extracellular] ⇌ O2 [periplasm]

244. octadecanoate (n-C18:0) diffusion extracellular to periplasm
   octadecanoate (n-C18:0) [extracellular] ⇌ octadecanoate (n-C18:0) [periplasm]

245. Octadecanoate transport via proton symport, periplasmatic
   H+ [periplasm] + octadecanoate (n-C18:0) [periplasm] → H+ [cytoplasm] + octadecanoate (n-C18:0) [cytoplasm]

246. Oxalate secretion by diffusion, periplasmatic
   oxalate(2-) [cytoplasm] → oxalate(2-) [periplasm]

247. oxalate(2-) diffusion extracellular to periplasm
   oxalate(2-) [extracellular] ⇌ oxalate(2-) [periplasm]

248. Lead diffusion extracellular to periplasm
   Lead [extracellular] ⇌ Lead [periplasm]

249. Lead (Pb+2) ABC transporter, periplasmatic
   ATP [cytoplasm] + H2O [cytoplasm] + Lead [cytoplasm] → ADP [cytoplasm] + H+ [cytoplasm] + Lead [periplasm] + phosphate [cytoplasm]

250. Protoheme diffusion extracellular to periplasm
   Protoheme [extracellular] ⇌ Protoheme [periplasm]

251. Heme transport via ABC system, periplasmatic
   ATP [cytoplasm] + H2O [cytoplasm] + Protoheme [periplasm] → ADP [cytoplasm] + H+ [cytoplasm] + Protoheme [cytoplasm] + phosphate [cytoplasm]

252. phosphate transport via ABC system, periplasmatic
   ATP [cytoplasm] + H2O [cytoplasm] + phosphate [periplasm] → ADP [cytoplasm] + H+ [cytoplasm] + 2 phosphate [cytoplasm]

253. Transport of Orthophosphate, periplasmatic
   H+ [periplasm] + phosphate [periplasm] ⇌ H+ [cytoplasm] + phosphate [cytoplasm]

254. hydrogenphosphate diffusion extracellular to periplasm
   phosphate [extracellular] ⇌ phosphate [periplasm]

255. Propionate transport via proton symport reversible, periplasmatic
   H+ [cytoplasm] + Propionate [cytoplasm] ⇌ H+ [periplasm] + Propionate [periplasm]

256. propionate diffusion extracellular to periplasm
   Propionate [extracellular] ⇌ Propionate [periplasm]

257. Diphosphate export via proton symport, periplasmatic
   H+ [cytoplasm] + Diphosphate [cytoplasm] → H+ [periplasm] + Diphosphate [periplasm]

258. Diphosphate diffusion extracellular to periplasm
   Diphosphate [extracellular] ⇌ Diphosphate [periplasm]

259. L-proline diffusion extracellular to periplasm
   L-proline [extracellular] ⇌ L-proline [periplasm]

260. Transport of Proline via Pat4, periplasmatic
   L-proline [periplasm] ⇌ L-proline [cytoplasm]

261. L-proline transport via ABC system, periplasmatic
   ATP [cytoplasm] + H2O [cytoplasm] + L-proline [periplasm] → ADP [cytoplasm] + H+ [cytoplasm] + phosphate [cytoplasm] + L-proline [cytoplasm]

262. L proline transport in via proton symport, periplasmatic
   H+ [periplasm] + L-proline [periplasm] → H+ [cytoplasm] + L-proline [cytoplasm]

263. Putrescine diffusion extracellular to periplasm
   Putrescine [extracellular] ⇌ Putrescine [periplasm]

264. Putrescine-ABC transport, periplasmatic, EC 3.6.3.31
   ATP [cytoplasm] + H2O [cytoplasm] + Putrescine [periplasm] → ADP [cytoplasm] + H+ [cytoplasm] + phosphate [cytoplasm] + Putrescine [cytoplasm]

265. D-ribose diffusion extracellular to periplasm
   D-ribose [extracellular] ⇌ D-ribose [periplasm]

266. D-ribose transport via ABC system, periplasmatic, EC 3.6.3.17
   ATP [cytoplasm] + H2O [cytoplasm] + D-ribose [periplasm] → ADP [cytoplasm] + H+ [cytoplasm] + phosphate [cytoplasm] + D-ribose [cytoplasm]

267. D-ribose transport out via ABC system, periplasmatic
   ATP [cytoplasm] + H2O [cytoplasm] + D-ribose [cytoplasm] → ADP [cytoplasm] + H+ [cytoplasm] + phosphate [cytoplasm] + D-ribose [periplasm]

268. Salicin diffusion extracellular to periplasm
   Salicin [extracellular] ⇌ Salicin [periplasm]

269. salicin transport via PEP:Pyr PTS, periplasmatic
   Phosphoenolpyruvate [cytoplasm] + Salicin [periplasm] → Pyruvate [cytoplasm] + Salicin 6-phosphate [cytoplasm]

270. D-glucitol diffusion extracellular to periplasm
   D-glucitol [extracellular] ⇌ D-glucitol [periplasm]

271. D sorbitol transport via PEPPyr PTS, periplasmatic
   Phosphoenolpyruvate [cytoplasm] + D-glucitol [periplasm] → Pyruvate [cytoplasm] + D-Sorbitol 6-phosphate [cytoplasm]

272. D sorbitol transport in via proton symport, periplasmatic
   H+ [periplasm] + D-glucitol [periplasm] ⇌ H+ [cytoplasm] + D-glucitol [cytoplasm]

273. L-serine diffusion extracellular to periplasm
   L-serine [extracellular] ⇌ L-serine [periplasm]

274. L-serine reversible transport via proton symport, periplasmatic
   H+ [periplasm] + L-serine [periplasm] ⇌ H+ [cytoplasm] + L-serine [cytoplasm]

275. sulfate diffusion extracellular to periplasm
   sulfate [extracellular] ⇌ sulfate [periplasm]

276. sulfate transport in via proton symport, periplasmatic
   H+ [periplasm] + sulfate [periplasm] ⇌ H+ [cytoplasm] + sulfate [cytoplasm]

277. sulfate transport via ABC system, periplasmatic, EC 3.6.3.25
   ATP [cytoplasm] + H2O [cytoplasm] + sulfate [periplasm] → ADP [cytoplasm] + H+ [cytoplasm] + phosphate [cytoplasm] + sulfate [cytoplasm]

278. Spermidine diffusion extracellular to periplasm
   Spermidine [extracellular] ⇌ Spermidine [periplasm]

279. spermidine transport via ABC system, periplasmatic, EC 3.6.3.31
   ATP [cytoplasm] + H2O [cytoplasm] + Spermidine [periplasm] → ADP [cytoplasm] + H+ [cytoplasm] + phosphate [cytoplasm] + Spermidine [cytoplasm]

280. Succinate diffusion extracellular to periplasm
   Succinate [extracellular] ⇌ Succinate [periplasm]

281. succinate transport via proton symport, periplasmatic
   H+ [periplasm] + Succinate [periplasm] ⇌ H+ [cytoplasm] + Succinate [cytoplasm]

282. Sucrose diffusion extracellular to periplasm
   Sucrose [extracellular] ⇌ Sucrose [periplasm]

283. sucrose transport via PEP:Pyr PTS, periplasmatic
   Phosphoenolpyruvate [cytoplasm] + Sucrose [periplasm] → Pyruvate [cytoplasm] + Sucrose 6-phosphate [cytoplasm]

284. sulfoacetate diffusion extracellular to periplasm
   sulfoacetate [extracellular] ⇌ sulfoacetate [periplasm]

285. sulfoacetate transport via ABC system, periplasmatic
   ATP [cytoplasm] + H2O [cytoplasm] + sulfoacetate [periplasm] → ADP [cytoplasm] + H+ [cytoplasm] + phosphate [cytoplasm] + sulfoacetate [cytoplasm]

286. Taurine diffusion extracellular to periplasm
   Taurine [extracellular] ⇌ Taurine [periplasm]

287. taurine transport via ABC system, periplasmatic, EC 3.6.3.36
   ATP [cytoplasm] + H2O [cytoplasm] + Taurine [periplasm] → ADP [cytoplasm] + H+ [cytoplasm] + phosphate [cytoplasm] + Taurine [cytoplasm]

288. Trehalose diffusion extracellular to periplasm
   Trehalose [extracellular] ⇌ Trehalose [periplasm]

289. trehalose transport via PEP:Pyr PTS, periplasmatic, EC 2.7.1.69
   Phosphoenolpyruvate [cytoplasm] + Trehalose [periplasm] → Pyruvate [cytoplasm] + alpha,alpha-Trehalose 6-phosphate [cytoplasm]

290. thiosulfate(2-) diffusion extracellular to periplasm
   thiosulfate(2-) [extracellular] ⇌ thiosulfate(2-) [periplasm]

291. thiosulfate transport via ABC system, periplasmatic, EC 3.6.3.25
   ATP [cytoplasm] + H2O [cytoplasm] + thiosulfate(2-) [periplasm] → ADP [cytoplasm] + H+ [cytoplasm] + phosphate [cytoplasm] + thiosulfate(2-) [cytoplasm]

292. tetradecanoate (n-C14:0) diffusion extracellular to periplasm
   tetradecanoate (n-C14:0) [extracellular] ⇌ tetradecanoate (n-C14:0) [periplasm]

293. Tetradecanoate transport via proton symport, periplasmatic
   H+ [periplasm] + tetradecanoate (n-C14:0) [periplasm] → H+ [cytoplasm] + tetradecanoate (n-C14:0) [cytoplasm]

294. uracil diffusion extracellular to periplasm
   uracil [extracellular] ⇌ uracil [periplasm]

295. uracil transport in via proton symport, periplasmatic
   H+ [periplasm] + uracil [periplasm] → H+ [cytoplasm] + uracil [cytoplasm]

296. L-valine diffusion extracellular to periplasm
   L-valine [extracellular] ⇌ L-valine [periplasm]

297. L-valine transport via ABC system, periplasmatic
   ATP [cytoplasm] + H2O [cytoplasm] + L-valine [periplasm] → ADP [cytoplasm] + H+ [cytoplasm] + phosphate [cytoplasm] + L-valine [cytoplasm]

298. Xanthine diffusion extracellular to periplasm
   Xanthine [extracellular] ⇌ Xanthine [periplasm]

299. xanthine transport in via proton symport, periplasmatic
   H+ [periplasm] + Xanthine [periplasm] ⇌ H+ [cytoplasm] + Xanthine [cytoplasm]

300. xylitol diffusion extracellular to periplasm
   xylitol [extracellular] ⇌ xylitol [periplasm]

301. D-xylitol transport via ABC system, periplasmatic
   ATP [cytoplasm] + H2O [cytoplasm] + xylitol [periplasm] → ADP [cytoplasm] + H+ [cytoplasm] + phosphate [cytoplasm] + xylitol [cytoplasm]

302. aldehydo-D-xylose diffusion extracellular to periplasm
   aldehydo-D-xylose [extracellular] ⇌ aldehydo-D-xylose [periplasm]

303. D-xylose transport via ABC system, periplasmatic
   ATP [cytoplasm] + H2O [cytoplasm] + aldehydo-D-xylose [periplasm] → ADP [cytoplasm] + H+ [cytoplasm] + phosphate [cytoplasm] + aldehydo-D-xylose [cytoplasm]